A KEGG organism pathway
Organism: Thiohalobacter sp. COW1 (Prokaryotes > Bacteria > other Gammaproteobacteria > Thiohalobacter)
Derived from the reference map by orthology, which does not show that the pathway is active here.
Only part of this genome's gene assignments is listed here.

## Genes
* sbcB (TspCOW1_09840): exodeoxyribonuclease I [K01141; EC 3.1.11.1]
* ligA (TspCOW1_08930): DNA ligase [K01972; EC 6.5.1.2]
* dnaE (TspCOW1_05930): DNA-directed DNA polymerase [K02337; EC 2.7.7.7]
* dnaN (TspCOW1_25270): DNA polymerase III subunit beta [K02338; EC 2.7.7.7]
* holC (TspCOW1_32340): DNA polymerase III subunit chi [K02339; EC 2.7.7.7]
* holA (TspCOW1_16690): DNA polymerase III subunit delta [K02340; EC 2.7.7.7]
* holB (TspCOW1_08040): DNA polymerase III subunit delta' [K02341; EC 2.7.7.7]
* TspCOW1_02910: DNA polymerase III subunit epsilon [K02342; EC 2.7.7.7]
* dnaQ (TspCOW1_03140): DNA polymerase III subunit epsilon [K02342; EC 2.7.7.7]
* TspCOW1_04010: 3'-5' exonuclease [K02342; EC 2.7.7.7]
* TspCOW1_02680: hypothetical protein [K02343; EC 2.7.7.7]
* mutS (TspCOW1_00230): DNA mismatch repair protein MutS [K03555]
* mutL (TspCOW1_33090): DNA mismatch repair protein MutL [K03572]
* xseA (TspCOW1_14160): exodeoxyribonuclease 7 large subunit [K03601; EC 3.1.11.6]
* xseB (TspCOW1_14670): exodeoxyribonuclease 7 small subunit [K03602; EC 3.1.11.6]
* uvrD (TspCOW1_26100): DNA helicase [K03657; EC 5.6.2.4]
* recJ (TspCOW1_06230): single-stranded-DNA-specific exonuclease [K07462; EC 3.1.-.-]

Name of this pathway: Mismatch repair - Thiohalobacter sp. COW1
KEGG pathway thic03430
Class: Genetic Information Processing > Replication and repair

DNA mismatch repair (MMR) is a highly conserved biological pathway that plays a key role in maintaining genomic stability. MMR corrects DNA mismatches generated during DNA replication, thereby preventing mutations from becoming permanent in dividing cells. MMR also suppresses homologous recombination and was recently shown to play a role in DNA damage signaling. Defects in MMR are associated with genome-wide instability, predisposition to certain types of cancer including HNPCC, resistance to certain chemotherapeutic agents, and abnormalities in meiosis and sterility in mammalian systems. The Escherichia coli MMR pathway has been extensively studied and is well characterized. In E. coli, the mismatch-activated MutS-MutL-ATP complex licenses MutH to incise the nearest unmethylated GATC sequence. UvrD and an exonuclease generate a gap. This gap is filled by pol III and DNA ligase. The GATC sites are then methylated by Dam. Several human MMR proteins have been identified based on their homology to E. coli MMR proteins. These include human homologs of MutS and MutL. Although E. coli MutS and MutL proteins are homodimers, human MutS and MutL homologs are heterodimers. The role of hemimethylated dGATC sites as a signal for strand discrimination is not conserved from E. coli to human. Human MMR is presumed to be nick-directed in vivo, and is thought to discriminate daughter and template strands using a strand-specific nick.
